# Cobalamin transport and metabolism - Streptomyces tubbatahanensis
KEGG pathway stub04980
Organism: Streptomyces tubbatahanensis (Prokaryotes > Bacteria > Actinomycetota > Streptomyces)
Genes are placed on KEGG's reference pathway by orthology. The organism may not use every step.
Class: Organismal Systems > Digestive system

Interactions and regulation (reference wiring, genes placed by orthology):
Key: -> activation, -| inhibition, => induced expression, =| repressed expression, --- binding, -+- dissociation, ..> indirect effect, -/- lost interaction, ... state change.
MMF93_23050 [MMAB] -> Cob(II)alamin (binding/association)
Cobamide coenzyme -> scpA/MMF93_28355 [MUT]
Cobamide coenzyme --- meaB
meaB --- scpA/MMF93_28355 [MUT]

Genes:
MMF93_23050: cob(I)yrinic acid a,c-diamide adenosyltransferase [K00798; EC 2.5.1.17]
meaB (MMF93_23165): methylmalonyl Co-A mutase-associated GTPase MeaB [K07588; EC 3.6.5.-]
meaB (MMF93_28345): methylmalonyl Co-A mutase-associated GTPase MeaB [K07588; EC 3.6.5.-]
scpA (MMF93_28350): methylmalonyl-CoA mutase [K01847; EC 5.4.99.2]
MMF93_28355: methylmalonyl-CoA mutase subunit beta [K01847; EC 5.4.99.2]
metH (MMF93_05895): methionine synthase [K00548; EC 2.1.1.13]
